Organism: Xenopus tropicalis

Ligands in cell-cell communication lists:
1. fgf23.2: listed by ConnectomeDB2025; inferred from the human pair; PMID 30605400

Receptor: kl